Clusters of the STRING functional association network
Organism: Aliivibrio wodanis
Each line gives the genes, then the name.

CED56767.1, CED56768.1, CED56769.1, vasA, vasB, vasC, vasD, vasE, vasF, vasH, vasI, CED56779.1, vasK, vasL, hpc, CED56783.1, CED56784.1, CED57626.1, CED57627.1, vasX-1, vtsI, vasF-1, vasE-1, vasD-1, vasC-1, vtsD, vtsC, vtsB, vtsA, vasG-1, vasB-1, vasA-1, vasS-1, vasRB-1, vasRB-1-2, vasQ-1, hcp-3, vasJ-1, vasV-1, vasU-1, vgrG, vgrG-2, hcpA, CED71071.1, vasL-2, vasK-2, vasF-2, vasE-2, vasD-2, vasC-2, vasG-3, vasA-2, vasS, vasR, vasQ, vasJ -> Protein secretion, and Hcp1-like superfamily
CED56767.1, CED56768.1, CED56769.1, vasA, vasB, vasC, vasD, vasE, vasF, CED56779.1, vasK, hpc, CED56783.1, CED56784.1, vasX-1, vtsI, vasF-1, vasE-1, vasD-1, vasC-1, vtsD, vtsC, vtsB, vtsA, vasG-1, vasB-1, vasA-1, vasS-1, vasRB-1, vasRB-1-2, vasQ-1, hcp-3, vasJ-1, vasV-1, vasU-1, vgrG, vgrG-2, hcpA, CED71071.1, vasL-2, vasK-2, vasF-2, vasE-2, vasD-2, vasC-2, vasG-3, vasA-2, vasS, vasR, vasQ, vasJ -> Protein secretion, and Hcp1-like superfamily
CED56767.1, CED56768.1, CED56769.1, vasA, vasB, vasC, vasD, vasE, vasF, CED56779.1, vasK, hpc, CED56783.1, CED56784.1, vgrG-2, hcpA, CED71071.1, vasL-2, vasK-2, vasF-2, vasE-2, vasD-2, vasC-2, vasG-3, vasA-2, vasS, vasR, vasQ, vasJ -> Protein secretion, and Type VI secretion system, FHA domain-containing protein
CED56767.1, CED56768.1, CED56769.1, vasA, vasB, vasC, vasD, vasE, vasF, CED56779.1, vasK, hpc, vgrG-2, hcpA, vasG-3, vasA-2, vasS, vasR, vasQ, vasJ -> Protein secretion
CED56767.1, CED56768.1, CED56769.1, vasA, vasB, vasC, vasD, vasE, vasF, CED56779.1, vasK -> Protein secretion
CED56767.1, CED56768.1, vasA, vasD, vasE, vasF -> Mixed, incl. Type VI secretion system TssF, and Type VI secretion system TssK
vasG-3, vasA-2, vasS, vasR, vasQ, vasJ -> Mixed, incl. Type VI secretion system-associated, VCA0119, and IraD/Gp25-like
vasK-2, vasF-2, vasE-2, vasD-2, vasC-2 -> Mixed, incl. Forkhead associated domain, and IcmF-related
vasX-1, vtsI, vasF-1, vasE-1, vasD-1, vasC-1, vtsD, vtsC, vtsB, vtsA, vasG-1, vasB-1, vasA-1, vasS-1, vasRB-1, vasRB-1-2, vasQ-1, hcp-3, vasJ-1 -> Mixed, incl. Protein secretion, and Forkhead associated domain
CED57403.1, wavC, htpG, ppiB, CED71680.1 -> Mixed, incl. RIO1 family, and Hsp70 protein
vasX-1, vtsI, vasF-1, vasE-1, vasD-1, vasC-1, vtsD, vtsC, vtsB, vtsA -> Mixed, incl. Forkhead associated domain, and D-alanine-D-alanine ligase activity
vtsI, vasF-1, vasE-1, vasD-1, vasC-1 -> Mixed, incl. Forkhead associated domain, and IcmF-related
vasG-1, vasB-1, vasA-1, vasRB-1, vasRB-1-2, vasQ-1, hcp-3, vasJ-1 -> Mixed, incl. TssC1, C-terminal, and AAA+ ATPase ClpV1
CED56721.1, CED56820.1, CED56828.1, CED56906.1, CED56985.1, CED56986.1, CED56987.1, CED56988.1, CED56989.1, ptrB, CED56993.1, CED57235.1, CED57319.1, CED57320.1, CED57378.1, CED57398.1, CED57427.1, CED57428.1, CED57429.1, CED57430.1, CED57431.1, CED57432.1, CED57549.1, CED57550.1, CED57551.1, CED57552.1, CED57553.1, cas1, CED57555.1, CED57556.1, CED57557.1, CED57566.1, CED57625.1, CED57651.1, CED57727.1, CED57773.1, CED71240.1, CED71343.1, CED71745.1, CED71746.1, CED71747.1, CED72284.1, CED72389.1 -> Mixed, incl. Defense response, and Protein of unknown function DUF1566
CED56721.1, CED56820.1, CED56828.1, CED56906.1, CED56985.1, CED56986.1, CED56987.1, CED56988.1, CED56989.1, ptrB, CED56993.1, CED57235.1, CED57319.1, CED57320.1, CED57378.1, CED57398.1, CED57427.1, CED57428.1, CED57429.1, CED57430.1, CED57431.1, CED57432.1, CED57566.1, CED57625.1, CED57651.1, CED57727.1, CED57773.1, CED71240.1, CED71343.1, CED71745.1, CED71746.1, CED71747.1, CED72284.1, CED72389.1 -> Mixed, incl. Protein of unknown function DUF1566, and Serine-type endopeptidase activity
CED56721.1, CED56820.1, CED56828.1, CED56906.1, CED56985.1, CED56986.1, CED56987.1, CED56988.1, CED56989.1, ptrB, CED56993.1, CED57235.1, CED57319.1, CED57320.1, CED57378.1, CED57398.1, CED57566.1, CED57625.1, CED57651.1, CED57727.1, CED57773.1, CED71240.1, CED71343.1, CED71745.1, CED71746.1, CED71747.1, CED72284.1, CED72389.1 -> Mixed, incl. Protein of unknown function DUF1566, and Host cell cytoplasm
CED56721.1, CED56906.1, CED56993.1, CED57235.1, CED57320.1, CED57378.1, CED57625.1, CED57651.1, CED57727.1, CED71343.1 -> Mixed, incl. Acetyltransferase (GNAT) domain, and Lysozyme activity
CED56721.1, CED56906.1, CED57320.1, CED57625.1, CED57651.1 -> Mixed, incl. Lysozyme activity, and Dyslexia-associated protein KIAA0319-like
CED56820.1, CED56828.1, CED56985.1, CED56986.1, CED56987.1, CED56988.1, CED56989.1, ptrB, CED57398.1, CED57773.1, CED72389.1 -> Mixed, incl. Protein of unknown function DUF1566, and P domain
CED56986.1, CED56987.1, CED56988.1, CED56989.1, ptrB -> Protein of unknown function DUF1566, and P domain
CED56820.1, CED56828.1, CED57398.1, CED57773.1, CED72389.1 -> Mixed, incl. O-Antigen ligase, and Lipase, GDSL, active site
CED57427.1, CED57428.1, CED57429.1, CED57430.1, CED57431.1 -> Mixed, incl. Sister chromatid cohesion, and Quinoprotein amine dehydrogenase, beta chain-like
CED57550.1, CED57551.1, CED57552.1, CED57553.1, cas1 -> Defense response to virus
CED57471.1, CED57544.1, CED57545.1, CED57546.1, CED57547.1, CED57548.1, CED57774.1, CED57775.1, CED57776.1, huvS, CED71509.1, CED71510.1, CED71511.1, CED71512.1, CED71513.1, CED71514.1, CED71515.1, huvZ, huvX, phuW, tonB1, exbB1, exbD1, huvB, huvC, hutD, CED71618.1, CED71619.1, CED71620.1, CED71621.1, CED71622.1, CED71623.1, CED71624.1, pvuE, pvuD, pvuC, pvuB, pvuA, psuA -> Mixed, incl. Host cell, and Iron coordination entity transport
CED57471.1, CED57544.1, CED57545.1, CED57546.1, CED57547.1, CED57548.1, CED57774.1, CED57775.1, CED57776.1, huvS, CED71509.1, CED71510.1, CED71511.1, CED71512.1, CED71513.1, CED71514.1, CED71515.1, huvZ, huvX, phuW, tonB1, exbB1, exbD1, huvB, huvC, hutD, pvuE, pvuD, pvuC, pvuB, pvuA, psuA -> Mixed, incl. Iron coordination entity transport, and Host cell membrane
CED57471.1, CED57544.1, CED57545.1, CED57546.1, CED57547.1, CED57548.1, CED57774.1, CED57775.1, CED57776.1, huvS, huvZ, huvX, phuW, tonB1, exbB1, exbD1, huvB, huvC, hutD, pvuE, pvuD, pvuC, pvuB, pvuA, psuA -> Mixed, incl. Iron coordination entity transport, and Periplasmic binding protein
CED57544.1, CED57545.1, CED57546.1, CED57547.1, CED57548.1, CED57774.1, CED57775.1, CED57776.1, pvuE, pvuD, pvuC, pvuB, pvuA, psuA -> Mixed, incl. ABC transporter, permease protein, BtuC-like, and Periplasmic binding protein
pvuE, pvuD, pvuC, pvuB, pvuA, psuA -> TonB-dependent siderophore receptor, and Siderophore-dependent iron import into cell
CED57544.1, CED57545.1, CED57546.1, CED57547.1, CED57548.1 -> Iron import into cell, and Periplasmic binding protein
CED57471.1, huvS, huvZ, huvX, phuW, tonB1, exbB1, exbD1, huvB, huvC, hutD -> Mixed, incl. Siderophore transmembrane transport, and Pyridoxamine 5-phosphate oxidase
tonB1, exbB1, exbD1, huvB, huvC, hutD -> Mixed, incl. TonB, C-terminal, and Periplasmic binding protein
msrB-2, catA, trxA, fur, trxB, trxC, msrB, htpX, yccA, dsbE, CED72158.1, msrA -> Oxidoreductase activity, acting on a sulfur group of donors, and Peroxidase
CED71511.1, CED71512.1, CED71513.1, CED71514.1, CED71515.1 -> Host cell membrane, and Phage tail baseplate hub (GPD)
msrB-2, msrB, htpX, yccA, dsbE, msrA -> Oxidoreductase activity, acting on a sulfur group of donors, disulfide as acceptor, and Periplasmic protein thiol:disulphide oxidoreductase DsbE
CED71619.1, CED71620.1, CED71621.1, CED71622.1, CED71623.1 -> Leucine-rich repeat domain superfamily
CED56691.1, CED56692.1, CED56693.1, CED56694.1, CED56695.1, CED56696.1, CED57183.1, CED57687.1, CED57688.1, CED57689.1, CED57690.1, CED57691.1, CED57692.1, CED57693.1, CED57694.1, CED57695.1, CED57696.1, tonB2, exbD2, exbB2, tolR2, CED57701.1, CED57702.1, znuB, znuC, znuA, CED71610.1, CED71611.1, CED71612.1, CED71613.1, CED71801.1, tonB2-2, exbD2-2, exbb2, tolR2-2, CED71806.1, CED72625.1 -> Mixed, incl. Protein transport, and ABC transporter, TroCD-like
CED56691.1, CED56692.1, CED56693.1, CED56694.1, CED56695.1, CED57696.1, tonB2, exbD2, exbB2, tolR2, CED57701.1, CED57702.1, CED71801.1, tonB2-2, exbD2-2, exbb2, tolR2-2, CED71806.1 -> Mixed, incl. MotA/TolQ/ExbB proton channel, and Protein of unknown function (DUF3450)
CED56691.1, CED56692.1, CED56693.1, CED56694.1, CED56695.1, CED71801.1, tonB2-2, exbD2-2, exbb2, tolR2-2, CED71806.1 -> Mixed, incl. MotA/TolQ/ExbB proton channel, and Protein of unknown function (DUF3450)
tonB2-2, exbD2-2, exbb2, tolR2-2, CED71806.1 -> Mixed, incl. Gram-negative bacterial TonB protein, and Putative MotA/TolQ/ExbB family protein
CED56691.1, CED56692.1, CED56693.1, CED56694.1, CED56695.1 -> MotA/TolQ/ExbB proton channel, and Protein of unknown function (DUF3450)
